Tryptophan metabolism - Candidatus Kuenenia stuttgartensis
KEGG pathway kst00380
Organism: Candidatus Kuenenia stuttgartensis (Prokaryotes > Bacteria > Planctomycetota > Kuenenia)
The steps and any description are KEGG's general ones. This genome's genes are matched to them by orthology.
Only part of this genome's gene assignments is listed here.
Class: Metabolism > Amino acid metabolism

Reactions:
* L-Formylkynurenine => L-Kynurenine. L-Formylkynurenine + H2O <=> Formate + L-Kynurenine (R01959, EC 3.5.1.9). Catalysed by arylformamidase: KSMBR1_3387.
* 3-Hydroxyanthranilate => Cinnavalininate. 2 3-Hydroxyanthranilate + 4 Oxygen <=> Cinnavalininate + 2 Superoxide + 2 Hydrogen peroxide + 2 H+ (R02670, EC 1.11.1.6). Catalysed by catalase: kat (KSMBR1_1241).
* Indole-3-acetaldehyde => Indole-3-acetate. Indole-3-acetaldehyde + NAD+ + H2O <=> Indole-3-acetate + NADH + H+ (R02678, EC 1.2.1.3). Catalysed by aldehyde dehydrogenase (NAD+): aldH (KSMBR1_3337).
* Formylanthranilate => Anthranilate. Formylanthranilate + H2O <=> Formate + Anthranilate (R00988, EC 3.5.1.9). Catalysed by arylformamidase: KSMBR1_3387.
* 2-Oxoadipate => Glutaryl-CoA. 2-Oxoadipate + CoA + NAD+ <=> Glutaryl-CoA + CO2 + NADH + H+ (R01933, EC 1.2.1.-). Catalysed by dihydrolipoyl dehydrogenase: pdhD (KSMBR1_3479).
* 5-Hydroxy-N-formylkynurenine => 5-Hydroxykynurenine. 5-Hydroxy-N-formylkynurenine + H2O <=> 5-Hydroxykynurenine + Formate (R04911, EC 3.5.1.9). Catalysed by arylformamidase: KSMBR1_3387.
* 5-Hydroxyindoleacetaldehyde => 5-Hydroxyindoleacetate. 5-Hydroxyindoleacetaldehyde + NAD+ + H2O <=> 5-Hydroxyindoleacetate + H+ + NADH (R04903, EC 1.2.1.3). Catalysed by aldehyde dehydrogenase (NAD+): aldH.
